Clusters of the STRING functional association network
Organism: Gossypium raimondii

Mixed, incl. Protein SIEVE ELEMENT OCCLUSION, and Transcription activator GLK1/2-like: A0A0D2MUJ5, A0A0D2N912, A0A0D2NAV7, A0A0D2NEK3, A0A0D2NFX1, A0A0D2NHS7, A0A0D2NQB2, A0A0D2NZH0, A0A0D2P399, A0A0D2P5Z9, A0A0D2PTT1, A0A0D2PUM9, A0A0D2Q012, A0A0D2QDF4, A0A0D2QF05, A0A0D2QJV4, A0A0D2QMM6, A0A0D2QV61, A0A0D2R2L7, A0A0D2R7E1, A0A0D2RAZ9, A0A0D2RJL1, A0A0D2RPK2, A0A0D2RS30, A0A0D2RUZ6, A0A0D2RZI0, A0A0D2S5Q6, A0A0D2SFD1, A0A0D2T5V3, A0A0D2TJS6, A0A0D2TLC2, A0A0D2TR41, A0A0D2U0G5, A0A0D2U702, A0A0D2UFB0, A0A0D2UJ20, A0A0D2ULJ8, A0A0D2URW6, A0A0D2V0W2, A0A0D2V0X4, A0A0D2V2X7, A0A0D2VAK8, A0A0D2VJA6
Mixed, incl. Protein SIEVE ELEMENT OCCLUSION, and Phospholipid methyltransferase: A0A0D2MUJ5, A0A0D2N912, A0A0D2NAV7, A0A0D2NEK3, A0A0D2NFX1, A0A0D2NHS7, A0A0D2NQB2, A0A0D2NZH0, A0A0D2P399, A0A0D2P5Z9, A0A0D2PTT1, A0A0D2QDF4, A0A0D2QF05, A0A0D2QMM6, A0A0D2QV61, A0A0D2R2L7, A0A0D2RAZ9, A0A0D2RJL1, A0A0D2RS30, A0A0D2RZI0, A0A0D2S5Q6, A0A0D2SFD1, A0A0D2T5V3, A0A0D2TJS6, A0A0D2TLC2, A0A0D2TR41, A0A0D2U0G5, A0A0D2U702, A0A0D2UFB0, A0A0D2UJ20, A0A0D2ULJ8, A0A0D2URW6, A0A0D2V0W2, A0A0D2V0X4, A0A0D2V2X7, A0A0D2VAK8, A0A0D2VJA6
Mixed, incl. Protein SIEVE ELEMENT OCCLUSION, and Phospholipid methyltransferase: A0A0D2NAV7, A0A0D2NEK3, A0A0D2NFX1, A0A0D2NHS7, A0A0D2NQB2, A0A0D2P399, A0A0D2PTT1, A0A0D2QDF4, A0A0D2QF05, A0A0D2QMM6, A0A0D2QV61, A0A0D2R2L7, A0A0D2RAZ9, A0A0D2RJL1, A0A0D2RS30, A0A0D2S5Q6, A0A0D2SFD1, A0A0D2TJS6, A0A0D2TLC2, A0A0D2TR41, A0A0D2U0G5, A0A0D2U702, A0A0D2UFB0, A0A0D2UJ20, A0A0D2ULJ8, A0A0D2URW6, A0A0D2V0W2, A0A0D2V0X4, A0A0D2V2X7, A0A0D2VAK8
Mixed, incl. Protein SIEVE ELEMENT OCCLUSION, and Phospholipid methyltransferase: A0A0D2NEK3, A0A0D2NFX1, A0A0D2NHS7, A0A0D2NQB2, A0A0D2PTT1, A0A0D2QDF4, A0A0D2QF05, A0A0D2QMM6, A0A0D2QV61, A0A0D2RAZ9, A0A0D2RJL1, A0A0D2RS30, A0A0D2SFD1, A0A0D2TJS6, A0A0D2TR41, A0A0D2U0G5, A0A0D2U702, A0A0D2UFB0, A0A0D2UJ20, A0A0D2ULJ8, A0A0D2URW6, A0A0D2V0W2, A0A0D2V0X4, A0A0D2VAK8
Mixed, incl. Sieve element occlusion N-terminus, and Phospholipid methyltransferase: A0A0D2NEK3, A0A0D2NHS7, A0A0D2NQB2, A0A0D2PTT1, A0A0D2QF05, A0A0D2QV61, A0A0D2RJL1, A0A0D2RS30, A0A0D2SFD1, A0A0D2TJS6, A0A0D2TR41, A0A0D2U702, A0A0D2UJ20, A0A0D2ULJ8, A0A0D2URW6, A0A0D2V0W2, A0A0D2V0X4, A0A0D2VAK8
Mixed, incl. Sieve element occlusion N-terminus, and Phospholipid methyltransferase: A0A0D2NEK3, A0A0D2NHS7, A0A0D2NQB2, A0A0D2PTT1, A0A0D2QV61, A0A0D2SFD1, A0A0D2U702, A0A0D2UJ20, A0A0D2V0W2, A0A0D2V0X4, A0A0D2VAK8
Mixed, incl. Phospholipid methyltransferase, and Protein FERTILITY RESTORER RF2-like: A0A0D2NHS7, A0A0D2NQB2, A0A0D2SFD1, A0A0D2UJ20, A0A0D2V0X4, A0A0D2VAK8
Phosphorylated adapter RNA export protein, and Abscisic acid-activated signaling pathway involved in stomatal movement: A0A0D2PRF4, A0A0D2RII7, A0A0D2TDL9, A0A0D2VJ01, ABH1
Mixed, incl. Protein retention in Golgi apparatus, and Protein storage vacuole membrane: A0A0D2QF05, A0A0D2TJS6, A0A0D2TR41, A0A0D2ULJ8, A0A0D2URW6
Mixed, incl. Tic22-like, and Cellular response to salt stress: A0A0D2PQC1, A0A0D2QE65, A0A0D2RI74, A0A0D2TVQ5, A0A0D2U2E3
Mixed, incl. O-acyltransferase WSD1-like, and Sieve element occlusion N-terminus: A0A0D2RPJ0, A0A0D2S0K2, A0A0D2SDU9, A0A0D2SJC2, A0A0D2SKK4, A0A0D2TNN8, A0A0D2UE52, A0A0D2UE90, A0A0D2V5U3, A0A0D2VYS8
O-acyltransferase WSD1-like, and Sieve element occlusion N-terminus: A0A0D2RPJ0, A0A0D2SKK4, A0A0D2TNN8, A0A0D2UE52, A0A0D2VYS8
Mixed, incl. Protein of unknown function DUF1442, and O-acyltransferase, WSD1-like, N-terminal: A0A0D2S0K2, A0A0D2SDU9, A0A0D2SJC2, A0A0D2UE90, A0A0D2V5U3
Mostly uncharacterized, incl. Heh2/Src1-like, and Domain of unknown function DUF668: A0A0D2NN41, A0A0D2PW41, A0A0D2Q3K5, A0A0D2QCW1, A0A0D2QMG7, A0A0D2RTD8, A0A0D2SM08, A0A0D2T126, A0A0D2T1E5, A0A0D2T7J3, A0A0D2VBY0
Mixed, incl. Heh2/Src1-like, and SUMO binding: A0A0D2Q3K5, A0A0D2QCW1, A0A0D2QMG7, A0A0D2RTD8, A0A0D2T126, A0A0D2VBY0
GABA synthesis, release, reuptake and degradation, and U2-type post-mRNA release spliceosomal complex: A0A0D2NZF5, A0A0D2Q6I1, A0A0D2R9R0, A0A0D2RCW8, A0A0D2VQ04, A0A0D2W826
Mixed, incl. Domain of unknown function DUF668, and Regulation of secondary cell wall biogenesis: A0A0D2NN41, A0A0D2PW41, A0A0D2SM08, A0A0D2T1E5, A0A0D2T7J3
Mixed, incl. PAR1 protein, and Root cap: A0A0D2LVV0, A0A0D2MB80, A0A0D2MCV8, A0A0D2MF43, A0A0D2MG54, A0A0D2NJG4, A0A0D2NT32, A0A0D2NX17, A0A0D2PAV5, A0A0D2PBC5, A0A0D2PPK7, A0A0D2PU66, A0A0D2PU95, A0A0D2Q269, A0A0D2Q9W5, A0A0D2QKK7, A0A0D2QSF9, A0A0D2QX71, A0A0D2QXY8, A0A0D2R0M7, A0A0D2R255, A0A0D2R3L1, A0A0D2R5E0, A0A0D2RBZ7, A0A0D2RHQ8, A0A0D2RTX7, A0A0D2RZ02, A0A0D2S397, A0A0D2S3G2, A0A0D2S6H1, A0A0D2SRB4, A0A0D2SYI3, A0A0D2TE01, A0A0D2TFS2, A0A0D2TJ32, A0A0D2TJW3, A0A0D2TTZ3, A0A0D2U9H1, A0A0D2UMC0, A0A0D2V1K9
Mixed, incl. PAR1 protein, and Root cap: A0A0D2LVV0, A0A0D2MB80, A0A0D2MCV8, A0A0D2MG54, A0A0D2NJG4, A0A0D2NT32, A0A0D2NX17, A0A0D2PAV5, A0A0D2PBC5, A0A0D2PU66, A0A0D2PU95, A0A0D2Q269, A0A0D2QKK7, A0A0D2R0M7, A0A0D2R255, A0A0D2R3L1, A0A0D2R5E0, A0A0D2RBZ7, A0A0D2RHQ8, A0A0D2RTX7, A0A0D2RZ02, A0A0D2S397, A0A0D2S6H1, A0A0D2SRB4, A0A0D2TE01, A0A0D2TJ32, A0A0D2TJW3, A0A0D2U9H1, A0A0D2UMC0, A0A0D2V1K9
Mixed, incl. PAR1 protein, and Root cap: A0A0D2MB80, A0A0D2MCV8, A0A0D2MG54, A0A0D2NJG4, A0A0D2NX17, A0A0D2PAV5, A0A0D2PBC5, A0A0D2PU66, A0A0D2PU95, A0A0D2QKK7, A0A0D2R255, A0A0D2R3L1, A0A0D2R5E0, A0A0D2RBZ7, A0A0D2RHQ8, A0A0D2RTX7, A0A0D2RZ02, A0A0D2S397, A0A0D2S6H1, A0A0D2SRB4, A0A0D2TE01, A0A0D2TJ32, A0A0D2UMC0, A0A0D2V1K9
Mixed, incl. Root cap, and PAR1 protein: A0A0D2MG54, A0A0D2NJG4, A0A0D2PAV5, A0A0D2PBC5, A0A0D2PU66, A0A0D2R255, A0A0D2R3L1, A0A0D2RBZ7, A0A0D2RHQ8, A0A0D2RZ02, A0A0D2S397, A0A0D2S6H1, A0A0D2TE01, A0A0D2TJ32, A0A0D2UMC0, A0A0D2V1K9
Mixed, incl. Root cap, and PAR1 protein: A0A0D2NJG4, A0A0D2PAV5, A0A0D2PBC5, A0A0D2PU66, A0A0D2R3L1, A0A0D2RBZ7, A0A0D2RHQ8, A0A0D2S397, A0A0D2S6H1, A0A0D2TE01, A0A0D2V1K9
Mixed, incl. Phloem loading, and Root cap: A0A0D2PAV5, A0A0D2PU66, A0A0D2R3L1, A0A0D2RHQ8, A0A0D2TE01, A0A0D2V1K9
Mixed, incl. Root cap, and PAR1 protein: A0A0D2NJG4, A0A0D2PBC5, A0A0D2RBZ7, A0A0D2S397, A0A0D2S6H1
Mixed, incl. Root cap, and PAR1 protein: A0A0D2MG54, A0A0D2R255, A0A0D2RZ02, A0A0D2TJ32, A0A0D2UMC0
Mixed, incl. Protein EARLY FLOWERING 3-like, and PAR1 protein: A0A0D2MCV8, A0A0D2NX17, A0A0D2PU95, A0A0D2R5E0, A0A0D2RTX7, A0A0D2SRB4
Mixed, incl. Protein NDR1-like, and Ninja family: A0A0D2MF43, A0A0D2PPK7, A0A0D2Q9W5, A0A0D2QSF9, A0A0D2QX71, A0A0D2QXY8, A0A0D2S3G2, A0A0D2SYI3, A0A0D2TFS2, A0A0D2TTZ3
Mixed, incl. Ninja family, and Protein BRANCHLESS TRICHOME-like: A0A0D2MF43, A0A0D2QSF9, A0A0D2QX71, A0A0D2QXY8, A0A0D2TFS2
Mostly uncharacterized, incl. Thylakoid membrane protein Ssl2009-like, and Gamma-glutamylaminecyclotransferase: A0A0D2M3Y3, A0A0D2MJT2, A0A0D2MXV4, A0A0D2N3F9, A0A0D2NBL2, A0A0D2NI59, A0A0D2NWH5, A0A0D2P2X8, A0A0D2P3V3, A0A0D2PF68, A0A0D2PPB8, A0A0D2PV65, A0A0D2PY64, A0A0D2Q3T5, A0A0D2QN14, A0A0D2QNQ1, A0A0D2QQP1, A0A0D2R356, A0A0D2R489, A0A0D2RBA1, A0A0D2RI73, A0A0D2RIS4, A0A0D2RX59, A0A0D2SBC9, A0A0D2SGQ2, A0A0D2SIW5, A0A0D2SRQ7, A0A0D2STQ3, A0A0D2SW16, A0A0D2SZJ3, A0A0D2SZM7, A0A0D2TCK3, A0A0D2TCW3, A0A0D2U3F0, B456_N028200
Mostly uncharacterized, incl. Thylakoid membrane protein Ssl2009-like, and Gamma-glutamylaminecyclotransferase: A0A0D2M3Y3, A0A0D2MJT2, A0A0D2MXV4, A0A0D2N3F9, A0A0D2NBL2, A0A0D2NI59, A0A0D2P2X8, A0A0D2P3V3, A0A0D2PF68, A0A0D2PPB8, A0A0D2PV65, A0A0D2PY64, A0A0D2Q3T5, A0A0D2QN14, A0A0D2QNQ1, A0A0D2QQP1, A0A0D2R356, A0A0D2R489, A0A0D2RI73, A0A0D2RX59, A0A0D2SBC9, A0A0D2SGQ2, A0A0D2SIW5, A0A0D2SRQ7, A0A0D2STQ3, A0A0D2SW16, A0A0D2SZM7, A0A0D2TCW3, A0A0D2U3F0, B456_N028200
Mostly uncharacterized, incl. Rab-GAP-TBC domain, and Thylakoid membrane protein Ssl2009-like: A0A0D2M3Y3, A0A0D2MXV4, A0A0D2NBL2, A0A0D2P2X8, A0A0D2PF68, A0A0D2PPB8, A0A0D2PV65, A0A0D2PY64, A0A0D2Q3T5, A0A0D2QN14, A0A0D2QQP1, A0A0D2R356, A0A0D2R489, A0A0D2RI73, A0A0D2RX59, A0A0D2SBC9, A0A0D2SIW5, A0A0D2SRQ7, A0A0D2STQ3, A0A0D2SW16, A0A0D2SZM7, A0A0D2TCW3, B456_N028200
Mixed, incl. Rab-GAP-TBC domain, and Methyltransferase, alpha-helical capping domain: A0A0D2M3Y3, A0A0D2MXV4, A0A0D2NBL2, A0A0D2PPB8, A0A0D2PV65, A0A0D2Q3T5, A0A0D2QN14, A0A0D2R356, A0A0D2RX59, A0A0D2STQ3, A0A0D2SW16, A0A0D2TCW3
Mixed, incl. Methyltransferase, alpha-helical capping domain, and Domain in Tre-2, BUB2p, and Cdc16p. Probable Rab-GAPs.: A0A0D2M3Y3, A0A0D2PV65, A0A0D2QN14, A0A0D2R356, A0A0D2RX59, A0A0D2SW16
Mixed, incl. Pepsin-like domain, plant, and Protein BPS1, chloroplastic: A0A0D2P2X8, A0A0D2PY64, A0A0D2RI73, A0A0D2SIW5, A0A0D2SZM7
USP39, and snRNA binding: A0A0D2N178, A0A0D2PFM6, A0A0D2TKV7, A0A0D2UKL1, A0A0D2VC52, A0A0D2W7D6
Mixed, incl. Major pollen allergen Lol pI, and Protein EMSY-LIKE, plant: A0A0D2MQV7, A0A0D2N0Q4, A0A0D2N7G8, A0A0D2N9W7, A0A0D2PER1, A0A0D2PER7, A0A0D2RSJ1, A0A0D2TTC9, A0A0D2TXH7, A0A0D2UHP6, A0A0D2UVM9, A0A0D2V8B7, A0A0D2VJY2
Mixed, incl. Protein EMSY-LIKE, plant, and Protein DCL-like: A0A0D2N7G8, A0A0D2N9W7, A0A0D2PER1, A0A0D2TTC9, A0A0D2TXH7, A0A0D2UHP6, A0A0D2VJY2
Regulation of signaling receptor activity, and Receptor-like protein kinase ANXUR1-like: A0A0D2M7Y8, A0A0D2MU57, A0A0D2PND3, A0A0D2PSE7, A0A0D2QDX4, A0A0D2QZ05, A0A0D2R380, A0A0D2ST97, A0A0D2TE37, A0A0D2U415, A0A0D2VYS4
Regulation of signaling receptor activity, and Malectin-like domain: A0A0D2M7Y8, A0A0D2QZ05, A0A0D2R380, A0A0D2ST97, A0A0D2U415, A0A0D2VYS4
Mostly uncharacterized, incl. Coiled-coil domain-containing protein SCD2-like, and Transcription initiation from RNA polymerase III promoter: A0A0D2MET2, A0A0D2MRG8, A0A0D2MTA5, A0A0D2N6J0, A0A0D2N6Q8, A0A0D2NBN6, A0A0D2P1Z8, A0A0D2P2X6, A0A0D2P305, A0A0D2PP90, A0A0D2PQP1, A0A0D2PTZ2, A0A0D2PZS0, A0A0D2Q822, A0A0D2Q8E6, A0A0D2QCU9, A0A0D2QE38, A0A0D2QHW2, A0A0D2QQF3, A0A0D2QTG2, A0A0D2QWQ1, A0A0D2QXK6, A0A0D2R0G7, A0A0D2R6S7, A0A0D2R790, A0A0D2R8M7, A0A0D2RBC0, A0A0D2REU7, A0A0D2REX9, A0A0D2RHK8, A0A0D2RRM8, A0A0D2RUZ5, A0A0D2RWA7, A0A0D2RXC3, A0A0D2S0K7, A0A0D2S7S6, A0A0D2S8A9, A0A0D2SBQ1, A0A0D2SPB0, A0A0D2SXV2, A0A0D2T0Y8, A0A0D2T5V6, A0A0D2T9V1, A0A0D2TFZ6, A0A0D2TU70, A0A0D2U7S7, A0A0D2UA65, A0A0D2UFZ4, A0A0D2UNM2, A0A0D2UUD2, A0A0D2V9I5, A0A0D2VB46
